UMP biosynthesis via de novo pathway in Palleronia marisminoris

Class: Pyrimidine metabolism. Proteins placed by automatic annotation (unreviewed entries).

Sub-pathway: (S)-dihydroorotate from bicarbonate
Step 1 of 3: carbamoyl-phosphate synthase (glutamine-hydrolyzing) (EC 6.3.5.5); glutaminase (EC 3.5.1.2). Genes: carA (PAM7066_01654, A0A1Y5SFB9)
  hydrogencarbonate + L-glutamine + 2 ATP + H2O = carbamoyl phosphate + L-glutamate + 2 ADP + phosphate + 2 H(+) [RHEA:18633]
  L-glutamine + H2O = L-glutamate + NH4(+) [RHEA:15889]
Step 1 of 3: carbamoyl-phosphate synthase (glutamine-hydrolyzing) (EC 6.3.5.5); carbamoyl-phosphate synthase (ammonia) (EC 6.3.4.16). Genes: carB (PAM7066_02628, A0A1Y5T6Z4)
  hydrogencarbonate + L-glutamine + 2 ATP + H2O = carbamoyl phosphate + L-glutamate + 2 ADP + phosphate + 2 H(+) [RHEA:18633]
  hydrogencarbonate + NH4(+) + 2 ATP = carbamoyl phosphate + 2 ADP + phosphate + 2 H(+) [RHEA:18029]
Step 2 of 3: aspartate carbamoyltransferase (EC 2.1.3.2). Genes: pyrB (PAM7066_01703, A0A1Y5SIQ1)
  carbamoyl phosphate + L-aspartate = N-carbamoyl-L-aspartate + phosphate + H(+) [RHEA:20013]
Step 3 of 3: dihydroorotase (EC 3.5.2.3). Genes: pyrC_1 (PAM7066_00261, A0A1Y5REJ6)
  (S)-dihydroorotate + H2O = N-carbamoyl-L-aspartate + H(+) [RHEA:24296]

Sub-pathway: orotate from (S)-dihydroorotate (quinone route)
Step 1 of 1: dihydroorotate dehydrogenase (quinone) (EC 1.3.5.2). Genes: pyrD (PAM7066_02143, A0A1Y5SU22)
  (S)-dihydroorotate + a quinone = orotate + a quinol [RHEA:30187]

Sub-pathway: UMP from orotate
Step 1 of 2: orotate phosphoribosyltransferase (EC 2.4.2.10). Genes: pyrE (PAM7066_00349, A0A1Y5RIX0)
  orotidine 5'-phosphate + diphosphate = orotate + 5-phospho-alpha-D-ribose 1-diphosphate [RHEA:10380]
Step 2 of 2: orotidine-5'-phosphate decarboxylase (EC 4.1.1.23). Genes: pyrF (PAM7066_01899, A0A1Y5SNW8)
  orotidine 5'-phosphate + H(+) = UMP + CO2 [RHEA:11596]
